Cellulose degradation in Circinella minor

Class: Glycan metabolism. Proteins placed by automatic annotation (unreviewed entries).

Other members. Genes: INT45_007480 (A0A8H7SDC4), INT45_005364 (A0A8H7VEM1), INT45_005363 (A0A8H7VH09), INT45_005365 (A0A8H7VIJ8)
